One subsystem of EMBL GEMs Mycobacterium insubricum DSM 45130, a genome-scale metabolic model of Mycobacterium insubricum DSM 45130: 5 reactions and 6 genes.
The model file names no subsystems; reactions are grouped by the subsystem or pathway that their identifiers have in BiGG, VMH, KEGG or MetaCyc, so a group may be only a fragment of its pathway.

1. Allantoinase, EC 3.5.2.5
   Allantoin + H2O → Allantoate + H+  (cytosol)
   Genes: WP_083028954.1 or WP_083031610.1

2. Carboxylic acid dissociation
   CO2 + H2O ⇌ Carbonic acid  (cytosol)
   Genes: WP_083029591.1 or WP_083033635.1

3. Nitric oxide dioxygenase, EC 1.14.12.17
   Nicotinamide adenine dinucleotide - reduced + 2 Nitric oxide + 2 O2 → H+ + Nicotinamide adenine dinucleotide + 2 Nitrate  (cytosol)
   Genes: WP_083031856.1

4. Nitric Oxide reductase (cytochrome b) periplasmic
   Menaquinol 8 [cytosol] + 2 Nitric oxide [periplasm] → Menaquinone 8 [cytosol] + H2O [periplasm] + Nitrous oxide [periplasm]
   Genes: WP_083029176.1

5. Ureidoglycolate hydrolase, EC 3.5.3.19
   2 H+ + H2O + (-)-Ureidoglycolate → CO2 + Glyoxylate + 2 Ammonium  (cytosol)

Subsystem: Nitrogen metabolism